Organism: Paenibacillus donghaensis. Proteins placed by automatic annotation (unreviewed entries).

Other members. Genes: B9T62_37015 (A0A2Z2KHV5)

Pathway: glycosylphosphatidylinositol-anchor biosynthesis (glycolipid biosynthesis) in Paenibacillus donghaensis.
